Organism: Neophocaena asiaeorientalis asiaeorientalis. Proteins placed by automatic annotation (unreviewed entries).

Member: diacylglycerol kinase (ATP) (EC 2.7.1.107). Genes: DGKK (A0A341BAX9), DGKD (A0A341C0Z7), DGKH (A0A341CAE3), DGKG (A0A341DCC1)
  a 1,2-diacyl-sn-glycerol + ATP = a 1,2-diacyl-sn-glycero-3-phosphate + ADP + H(+) [RHEA:10272]
  1,2-di-(9Z-octadecenoyl)-sn-glycerol + ATP = 1,2-di-(9Z-octadecenoyl)-sn-glycero-3-phosphate + ADP + H(+) [RHEA:40327]
Member: diacylglycerol kinase (ATP) (EC 2.7.1.107); ceramide kinase (EC 2.7.1.138); acylglycerol kinase (EC 2.7.1.94). Genes: AGK (A0A341CGD5)
  a 1,2-diacyl-sn-glycerol + ATP = a 1,2-diacyl-sn-glycero-3-phosphate + ADP + H(+) [RHEA:10272]
  1,2-di-(9Z-octadecenoyl)-sn-glycerol + ATP = 1,2-di-(9Z-octadecenoyl)-sn-glycero-3-phosphate + ADP + H(+) [RHEA:40327]
  a 2-acylglycerol + ATP = a 2-acyl-sn-glycerol 3-phosphate + ADP + H(+) [RHEA:39847]
  1-(9Z-octadecenoyl)-sn-glycerol + ATP = 1-(9Z-octadecenoyl)-sn-glycero-3-phosphate + ADP + H(+) [RHEA:41079]
  1-hexadecanoyl-sn-glycerol + ATP = 1-hexadecanoyl-sn-glycero-3-phosphate + ADP + H(+) [RHEA:43308]
  N-(hexanoyl)sphing-4-enine + ATP = N-hexanoylsphing-4-enine 1-phosphate + ADP + H(+) [RHEA:43312]
  2-(5Z,8Z,11Z,14Z-eicosatetraenoyl)-glycerol + ATP = 2-(5Z,8Z,11Z,14Z-eicosatetraenoyl)-sn-glycero-3-phosphate + ADP + H(+) [RHEA:43316]
  an N-acylsphing-4-enine + ATP = an N-acylsphing-4-enine 1-phosphate + ADP + H(+) [RHEA:17929]
  a 1-acyl-sn-glycerol + ATP = a 1-acyl-sn-glycero-3-phosphate + ADP + H(+) [RHEA:33747]
  1-(5Z,8Z,11Z,14Z-eicosatetraenoyl)-sn-glycerol + ATP = 1-(5Z,8Z,11Z,14Z-eicosatetraenoyl)-sn-glycero-3-phosphate + ADP + H(+) [RHEA:43328]
  a monoacylglycerol + ATP = a monoacyl-sn-glycero-3-phosphate + ADP + H(+) [RHEA:19293]
Member: diacylglycerol kinase (ATP) (EC 2.7.1.107); alkylglycerol kinase (EC 2.7.1.93). Genes: DGKQ (A0A341BET2)
  a 1,2-diacyl-sn-glycerol + ATP = a 1,2-diacyl-sn-glycero-3-phosphate + ADP + H(+) [RHEA:10272]
  1,2-di-(9Z-octadecenoyl)-sn-glycerol + ATP = 1,2-di-(9Z-octadecenoyl)-sn-glycero-3-phosphate + ADP + H(+) [RHEA:40327]
  1-octadecanoyl-2-(5Z,8Z,11Z,14Z-eicosatetraenoyl)-sn-glycerol + ATP = 1-octadecanoyl-2-(5Z,8Z,11Z,14Z-eicosatetraenoyl)-sn-glycero-3-phosphate + ADP + H(+) [RHEA:40323]
  1-O-hexadecyl-2-acetyl-sn-glycerol + ATP = 1-O-hexadecyl-2-acetyl-sn-glycero-3-phosphate + ADP + H(+) [RHEA:41676]
  1-O-hexadecyl-sn-glycerol + ATP = 1-O-hexadecyl-sn-glycero-3-phosphate + ADP + H(+) [RHEA:41672]
  a 1-O-alkyl-sn-glycerol + ATP = a 1-O-alkyl-sn-glycero-3-phosphate + ADP + H(+) [RHEA:16937]
  1-O-alkyl-2-acyl-sn-glycerol + ATP = 1-O-alkyl-2-acyl-sn-glycero-3-phosphate + ADP + H(+) [RHEA:44072]
Member: diacylglycerol kinase (ATP) (EC 2.7.1.107). Genes: DGKG (A0A341D9E3)
  a 1,2-diacyl-sn-glycerol + ATP = a 1,2-diacyl-sn-glycero-3-phosphate + ADP + H(+) [RHEA:10272]
  1,2-di-(9Z-octadecenoyl)-sn-glycerol + ATP = 1,2-di-(9Z-octadecenoyl)-sn-glycero-3-phosphate + ADP + H(+) [RHEA:40327]
  1-octadecanoyl-2-(5Z,8Z,11Z,14Z-eicosatetraenoyl)-sn-glycerol + ATP = 1-octadecanoyl-2-(5Z,8Z,11Z,14Z-eicosatetraenoyl)-sn-glycero-3-phosphate + ADP + H(+) [RHEA:40323]
  1,2-didecanoyl-sn-glycerol + ATP = 1,2-didecanoyl-sn-glycero-3-phosphate + ADP + H(+) [RHEA:43428]
Member: diacylglycerol kinase (ATP) (EC 2.7.1.107); alkylglycerol kinase (EC 2.7.1.93). Genes: DGKZ (A0A341BQH0)
  a 1,2-diacyl-sn-glycerol + ATP = a 1,2-diacyl-sn-glycero-3-phosphate + ADP + H(+) [RHEA:10272]
  1,2-di-(9Z-octadecenoyl)-sn-glycerol + ATP = 1,2-di-(9Z-octadecenoyl)-sn-glycero-3-phosphate + ADP + H(+) [RHEA:40327]
  1-octadecanoyl-2-(5Z,8Z,11Z,14Z-eicosatetraenoyl)-sn-glycerol + ATP = 1-octadecanoyl-2-(5Z,8Z,11Z,14Z-eicosatetraenoyl)-sn-glycero-3-phosphate + ADP + H(+) [RHEA:40323]
  1,2-didecanoyl-sn-glycerol + ATP = 1,2-didecanoyl-sn-glycero-3-phosphate + ADP + H(+) [RHEA:43428]
  a 1-O-alkyl-sn-glycerol + ATP = a 1-O-alkyl-sn-glycero-3-phosphate + ADP + H(+) [RHEA:16937]
  1-O-alkyl-2-acyl-sn-glycerol + ATP = 1-O-alkyl-2-acyl-sn-glycero-3-phosphate + ADP + H(+) [RHEA:44072]
  1-O-hexadecyl-2-acetyl-sn-glycerol + ATP = 1-O-hexadecyl-2-acetyl-sn-glycero-3-phosphate + ADP + H(+) [RHEA:41676]
  1-O-hexadecyl-sn-glycerol + ATP = 1-O-hexadecyl-sn-glycero-3-phosphate + ADP + H(+) [RHEA:41672]
  1-O-hexadecyl-2-(5Z,8Z,11Z,14Z-eicosatetraenoyl)-sn-glycerol + ATP = 1-O-hexadecyl-2-(5Z,8Z,11Z,14Z-eicosatetraenoyl)-sn-glycero-3-phosphate + ADP + H(+) [RHEA:40403]
  1-hexadecanoyl-2-(9Z-octadecenoyl)-sn-glycerol + ATP = 1-hexadecanoyl-2-(9Z-octadecenoyl)-sn-glycero-3-phosphate + ADP + H(+) [RHEA:43416]
  1-O-hexadecyl-2-(9Z-octadecenoyl)-sn-glycerol + ATP = 1-O-hexadecyl-2-(9Z-octadecenoyl)-sn-glycero-3-phosphate + ADP + H(+) [RHEA:40407]
  1-hexadecanoyl-2-(5Z,8Z,11Z,14Z-eicosatetraenoyl)-sn-glycerol + ATP = 1-hexadecanoyl-2-(5Z,8Z,11Z,14Z-eicosatetraenoyl)-sn-glycero-3-phosphate + ADP + H(+) [RHEA:40335]
  1-eicosanoyl-2-(5Z,8Z,11Z,14Z)-eicosatetraenoyl-sn-glycerol + ATP = 1-eicosanoyl-2-(5Z,8Z,11Z,14Z)-eicosatetraenoyl-sn-glycero-3-phosphate + ADP + H(+) [RHEA:40331]
  1,2-di-(5Z,8Z,11Z,14Z)-eicosatetraenoyl-sn-glycerol + ATP = 1,2-di-(5Z,8Z,11Z,14Z)-eicosatetraenoyl-sn-glycero-3-phosphate + ADP + H(+) [RHEA:40351]
  1-octadecanoyl-2-(4Z,7Z,10Z,13Z,16Z,19Z-docosahexaenoyl)-sn-glycerol + ATP = 1-octadecanoyl-2-(4Z,7Z,10Z,13Z,16Z,19Z-docosahexaenoyl)-sn-glycero-3-phosphate + ADP + H(+) [RHEA:40359]
  1-octadecanoyl-2-(9Z-octadecenoyl)-sn-glycerol + ATP = 1-octadecanoyl-2-(9Z-octadecenoyl)-sn-glycero-3-phosphate + ADP + H(+) [RHEA:43424]
  1,2-ditetradecanoyl-sn-glycerol + ATP = 1,2-ditetradecanoyl-sn-glycero-3-phosphate + ADP + H(+) [RHEA:43444]
  1-(9Z-octadecenoyl)-2-hexadecanoyl-sn-glycerol + ATP = 1-(9Z)-octadecenoyl-2-hexadecanoyl-sn-glycero-3-phosphate + ADP + H(+) [RHEA:43420]
Member: diacylglycerol kinase (ATP) (EC 2.7.1.107); alkylglycerol kinase (EC 2.7.1.93). Genes: DGKZ (A0A341BQR7)
  a 1,2-diacyl-sn-glycerol + ATP = a 1,2-diacyl-sn-glycero-3-phosphate + ADP + H(+) [RHEA:10272]
  1,2-di-(9Z-octadecenoyl)-sn-glycerol + ATP = 1,2-di-(9Z-octadecenoyl)-sn-glycero-3-phosphate + ADP + H(+) [RHEA:40327]
  1-octadecanoyl-2-(5Z,8Z,11Z,14Z-eicosatetraenoyl)-sn-glycerol + ATP = 1-octadecanoyl-2-(5Z,8Z,11Z,14Z-eicosatetraenoyl)-sn-glycero-3-phosphate + ADP + H(+) [RHEA:40323]
  1,2-didecanoyl-sn-glycerol + ATP = 1,2-didecanoyl-sn-glycero-3-phosphate + ADP + H(+) [RHEA:43428]
  1-O-hexadecyl-sn-glycerol + ATP = 1-O-hexadecyl-sn-glycero-3-phosphate + ADP + H(+) [RHEA:41672]
  1-O-alkyl-2-acyl-sn-glycerol + ATP = 1-O-alkyl-2-acyl-sn-glycero-3-phosphate + ADP + H(+) [RHEA:44072]
  1-O-hexadecyl-2-acetyl-sn-glycerol + ATP = 1-O-hexadecyl-2-acetyl-sn-glycero-3-phosphate + ADP + H(+) [RHEA:41676]
  a 1-O-alkyl-sn-glycerol + ATP = a 1-O-alkyl-sn-glycero-3-phosphate + ADP + H(+) [RHEA:16937]
  1-O-hexadecyl-2-(9Z-octadecenoyl)-sn-glycerol + ATP = 1-O-hexadecyl-2-(9Z-octadecenoyl)-sn-glycero-3-phosphate + ADP + H(+) [RHEA:40407]
  1-O-hexadecyl-2-(5Z,8Z,11Z,14Z-eicosatetraenoyl)-sn-glycerol + ATP = 1-O-hexadecyl-2-(5Z,8Z,11Z,14Z-eicosatetraenoyl)-sn-glycero-3-phosphate + ADP + H(+) [RHEA:40403]
  1-hexadecanoyl-2-(9Z-octadecenoyl)-sn-glycerol + ATP = 1-hexadecanoyl-2-(9Z-octadecenoyl)-sn-glycero-3-phosphate + ADP + H(+) [RHEA:43416]
  1-eicosanoyl-2-(5Z,8Z,11Z,14Z)-eicosatetraenoyl-sn-glycerol + ATP = 1-eicosanoyl-2-(5Z,8Z,11Z,14Z)-eicosatetraenoyl-sn-glycero-3-phosphate + ADP + H(+) [RHEA:40331]
  1,2-di-(5Z,8Z,11Z,14Z)-eicosatetraenoyl-sn-glycerol + ATP = 1,2-di-(5Z,8Z,11Z,14Z)-eicosatetraenoyl-sn-glycero-3-phosphate + ADP + H(+) [RHEA:40351]
  1-hexadecanoyl-2-(5Z,8Z,11Z,14Z-eicosatetraenoyl)-sn-glycerol + ATP = 1-hexadecanoyl-2-(5Z,8Z,11Z,14Z-eicosatetraenoyl)-sn-glycero-3-phosphate + ADP + H(+) [RHEA:40335]
  1-(9Z-octadecenoyl)-2-hexadecanoyl-sn-glycerol + ATP = 1-(9Z)-octadecenoyl-2-hexadecanoyl-sn-glycero-3-phosphate + ADP + H(+) [RHEA:43420]
  1,2-ditetradecanoyl-sn-glycerol + ATP = 1,2-ditetradecanoyl-sn-glycero-3-phosphate + ADP + H(+) [RHEA:43444]
  1-octadecanoyl-2-(4Z,7Z,10Z,13Z,16Z,19Z-docosahexaenoyl)-sn-glycerol + ATP = 1-octadecanoyl-2-(4Z,7Z,10Z,13Z,16Z,19Z-docosahexaenoyl)-sn-glycero-3-phosphate + ADP + H(+) [RHEA:40359]
  1-octadecanoyl-2-(9Z-octadecenoyl)-sn-glycerol + ATP = 1-octadecanoyl-2-(9Z-octadecenoyl)-sn-glycero-3-phosphate + ADP + H(+) [RHEA:43424]
Member: diacylglycerol kinase (ATP) (EC 2.7.1.107); alkylglycerol kinase (EC 2.7.1.93). Genes: DGKZ (A0A341BS18)
  a 1,2-diacyl-sn-glycerol + ATP = a 1,2-diacyl-sn-glycero-3-phosphate + ADP + H(+) [RHEA:10272]
  1,2-di-(9Z-octadecenoyl)-sn-glycerol + ATP = 1,2-di-(9Z-octadecenoyl)-sn-glycero-3-phosphate + ADP + H(+) [RHEA:40327]
  1-octadecanoyl-2-(5Z,8Z,11Z,14Z-eicosatetraenoyl)-sn-glycerol + ATP = 1-octadecanoyl-2-(5Z,8Z,11Z,14Z-eicosatetraenoyl)-sn-glycero-3-phosphate + ADP + H(+) [RHEA:40323]
  1,2-didecanoyl-sn-glycerol + ATP = 1,2-didecanoyl-sn-glycero-3-phosphate + ADP + H(+) [RHEA:43428]
  1-O-hexadecyl-2-acetyl-sn-glycerol + ATP = 1-O-hexadecyl-2-acetyl-sn-glycero-3-phosphate + ADP + H(+) [RHEA:41676]
  1-O-hexadecyl-sn-glycerol + ATP = 1-O-hexadecyl-sn-glycero-3-phosphate + ADP + H(+) [RHEA:41672]
  a 1-O-alkyl-sn-glycerol + ATP = a 1-O-alkyl-sn-glycero-3-phosphate + ADP + H(+) [RHEA:16937]
  1-O-alkyl-2-acyl-sn-glycerol + ATP = 1-O-alkyl-2-acyl-sn-glycero-3-phosphate + ADP + H(+) [RHEA:44072]
  1-O-hexadecyl-2-(9Z-octadecenoyl)-sn-glycerol + ATP = 1-O-hexadecyl-2-(9Z-octadecenoyl)-sn-glycero-3-phosphate + ADP + H(+) [RHEA:40407]
  1-O-hexadecyl-2-(5Z,8Z,11Z,14Z-eicosatetraenoyl)-sn-glycerol + ATP = 1-O-hexadecyl-2-(5Z,8Z,11Z,14Z-eicosatetraenoyl)-sn-glycero-3-phosphate + ADP + H(+) [RHEA:40403]
  1-hexadecanoyl-2-(9Z-octadecenoyl)-sn-glycerol + ATP = 1-hexadecanoyl-2-(9Z-octadecenoyl)-sn-glycero-3-phosphate + ADP + H(+) [RHEA:43416]
  1-eicosanoyl-2-(5Z,8Z,11Z,14Z)-eicosatetraenoyl-sn-glycerol + ATP = 1-eicosanoyl-2-(5Z,8Z,11Z,14Z)-eicosatetraenoyl-sn-glycero-3-phosphate + ADP + H(+) [RHEA:40331]
  1,2-di-(5Z,8Z,11Z,14Z)-eicosatetraenoyl-sn-glycerol + ATP = 1,2-di-(5Z,8Z,11Z,14Z)-eicosatetraenoyl-sn-glycero-3-phosphate + ADP + H(+) [RHEA:40351]
  1-hexadecanoyl-2-(5Z,8Z,11Z,14Z-eicosatetraenoyl)-sn-glycerol + ATP = 1-hexadecanoyl-2-(5Z,8Z,11Z,14Z-eicosatetraenoyl)-sn-glycero-3-phosphate + ADP + H(+) [RHEA:40335]
  1-(9Z-octadecenoyl)-2-hexadecanoyl-sn-glycerol + ATP = 1-(9Z)-octadecenoyl-2-hexadecanoyl-sn-glycero-3-phosphate + ADP + H(+) [RHEA:43420]
  1-octadecanoyl-2-(9Z-octadecenoyl)-sn-glycerol + ATP = 1-octadecanoyl-2-(9Z-octadecenoyl)-sn-glycero-3-phosphate + ADP + H(+) [RHEA:43424]
  1,2-ditetradecanoyl-sn-glycerol + ATP = 1,2-ditetradecanoyl-sn-glycero-3-phosphate + ADP + H(+) [RHEA:43444]
  1-octadecanoyl-2-(4Z,7Z,10Z,13Z,16Z,19Z-docosahexaenoyl)-sn-glycerol + ATP = 1-octadecanoyl-2-(4Z,7Z,10Z,13Z,16Z,19Z-docosahexaenoyl)-sn-glycero-3-phosphate + ADP + H(+) [RHEA:40359]
Member: diacylglycerol kinase (ATP) (EC 2.7.1.107); alkylglycerol kinase (EC 2.7.1.93). Genes: DGKA (A0A341ARZ3)
  a 1,2-diacyl-sn-glycerol + ATP = a 1,2-diacyl-sn-glycero-3-phosphate + ADP + H(+) [RHEA:10272]
  1,2-di-(9Z-octadecenoyl)-sn-glycerol + ATP = 1,2-di-(9Z-octadecenoyl)-sn-glycero-3-phosphate + ADP + H(+) [RHEA:40327]
  1-octadecanoyl-2-(5Z,8Z,11Z,14Z-eicosatetraenoyl)-sn-glycerol + ATP = 1-octadecanoyl-2-(5Z,8Z,11Z,14Z-eicosatetraenoyl)-sn-glycero-3-phosphate + ADP + H(+) [RHEA:40323]
  1,2-didecanoyl-sn-glycerol + ATP = 1,2-didecanoyl-sn-glycero-3-phosphate + ADP + H(+) [RHEA:43428]
  1-O-hexadecyl-2-acetyl-sn-glycerol + ATP = 1-O-hexadecyl-2-acetyl-sn-glycero-3-phosphate + ADP + H(+) [RHEA:41676]
  1-O-hexadecyl-sn-glycerol + ATP = 1-O-hexadecyl-sn-glycero-3-phosphate + ADP + H(+) [RHEA:41672]
  1-O-alkyl-2-acyl-sn-glycerol + ATP = 1-O-alkyl-2-acyl-sn-glycero-3-phosphate + ADP + H(+) [RHEA:44072]
  a 1-O-alkyl-sn-glycerol + ATP = a 1-O-alkyl-sn-glycero-3-phosphate + ADP + H(+) [RHEA:16937]
  1-O-hexadecyl-2-(9Z-octadecenoyl)-sn-glycerol + ATP = 1-O-hexadecyl-2-(9Z-octadecenoyl)-sn-glycero-3-phosphate + ADP + H(+) [RHEA:40407]
  1-O-hexadecyl-2-(5Z,8Z,11Z,14Z-eicosatetraenoyl)-sn-glycerol + ATP = 1-O-hexadecyl-2-(5Z,8Z,11Z,14Z-eicosatetraenoyl)-sn-glycero-3-phosphate + ADP + H(+) [RHEA:40403]
  1-hexadecanoyl-2-(9Z-octadecenoyl)-sn-glycerol + ATP = 1-hexadecanoyl-2-(9Z-octadecenoyl)-sn-glycero-3-phosphate + ADP + H(+) [RHEA:43416]
  2-(9Z-octadecenoyl)-glycerol + ATP = 2-(9Z-octadecenoyl)-sn-glycero-3-phosphate + ADP + H(+) [RHEA:63328]
  1,2-dihexadecanoyl-sn-glycerol + ATP = 1,2-dihexadecanoyl-sn-glycero-3-phosphate + ADP + H(+) [RHEA:63324]
Member: diacylglycerol kinase (ATP) (EC 2.7.1.107); alkylglycerol kinase (EC 2.7.1.93). Genes: DGKZ (A0A341BT53)
  a 1,2-diacyl-sn-glycerol + ATP = a 1,2-diacyl-sn-glycero-3-phosphate + ADP + H(+) [RHEA:10272]
  1,2-di-(9Z-octadecenoyl)-sn-glycerol + ATP = 1,2-di-(9Z-octadecenoyl)-sn-glycero-3-phosphate + ADP + H(+) [RHEA:40327]
  1-octadecanoyl-2-(5Z,8Z,11Z,14Z-eicosatetraenoyl)-sn-glycerol + ATP = 1-octadecanoyl-2-(5Z,8Z,11Z,14Z-eicosatetraenoyl)-sn-glycero-3-phosphate + ADP + H(+) [RHEA:40323]
  1,2-didecanoyl-sn-glycerol + ATP = 1,2-didecanoyl-sn-glycero-3-phosphate + ADP + H(+) [RHEA:43428]
  1-O-alkyl-2-acyl-sn-glycerol + ATP = 1-O-alkyl-2-acyl-sn-glycero-3-phosphate + ADP + H(+) [RHEA:44072]
  a 1-O-alkyl-sn-glycerol + ATP = a 1-O-alkyl-sn-glycero-3-phosphate + ADP + H(+) [RHEA:16937]
  1-O-hexadecyl-sn-glycerol + ATP = 1-O-hexadecyl-sn-glycero-3-phosphate + ADP + H(+) [RHEA:41672]
  1-O-hexadecyl-2-acetyl-sn-glycerol + ATP = 1-O-hexadecyl-2-acetyl-sn-glycero-3-phosphate + ADP + H(+) [RHEA:41676]
  1-O-hexadecyl-2-(5Z,8Z,11Z,14Z-eicosatetraenoyl)-sn-glycerol + ATP = 1-O-hexadecyl-2-(5Z,8Z,11Z,14Z-eicosatetraenoyl)-sn-glycero-3-phosphate + ADP + H(+) [RHEA:40403]
  1-hexadecanoyl-2-(9Z-octadecenoyl)-sn-glycerol + ATP = 1-hexadecanoyl-2-(9Z-octadecenoyl)-sn-glycero-3-phosphate + ADP + H(+) [RHEA:43416]
  1-O-hexadecyl-2-(9Z-octadecenoyl)-sn-glycerol + ATP = 1-O-hexadecyl-2-(9Z-octadecenoyl)-sn-glycero-3-phosphate + ADP + H(+) [RHEA:40407]
  1-hexadecanoyl-2-(5Z,8Z,11Z,14Z-eicosatetraenoyl)-sn-glycerol + ATP = 1-hexadecanoyl-2-(5Z,8Z,11Z,14Z-eicosatetraenoyl)-sn-glycero-3-phosphate + ADP + H(+) [RHEA:40335]
  1,2-di-(5Z,8Z,11Z,14Z)-eicosatetraenoyl-sn-glycerol + ATP = 1,2-di-(5Z,8Z,11Z,14Z)-eicosatetraenoyl-sn-glycero-3-phosphate + ADP + H(+) [RHEA:40351]
  1-eicosanoyl-2-(5Z,8Z,11Z,14Z)-eicosatetraenoyl-sn-glycerol + ATP = 1-eicosanoyl-2-(5Z,8Z,11Z,14Z)-eicosatetraenoyl-sn-glycero-3-phosphate + ADP + H(+) [RHEA:40331]
  1-octadecanoyl-2-(9Z-octadecenoyl)-sn-glycerol + ATP = 1-octadecanoyl-2-(9Z-octadecenoyl)-sn-glycero-3-phosphate + ADP + H(+) [RHEA:43424]
  1-(9Z-octadecenoyl)-2-hexadecanoyl-sn-glycerol + ATP = 1-(9Z)-octadecenoyl-2-hexadecanoyl-sn-glycero-3-phosphate + ADP + H(+) [RHEA:43420]
  1-octadecanoyl-2-(4Z,7Z,10Z,13Z,16Z,19Z-docosahexaenoyl)-sn-glycerol + ATP = 1-octadecanoyl-2-(4Z,7Z,10Z,13Z,16Z,19Z-docosahexaenoyl)-sn-glycero-3-phosphate + ADP + H(+) [RHEA:40359]
  1,2-ditetradecanoyl-sn-glycerol + ATP = 1,2-ditetradecanoyl-sn-glycero-3-phosphate + ADP + H(+) [RHEA:43444]
Member: diacylglycerol kinase (ATP) (EC 2.7.1.107); alkylglycerol kinase (EC 2.7.1.93). Genes: DGKA (A0A341AR03)
  a 1,2-diacyl-sn-glycerol + ATP = a 1,2-diacyl-sn-glycero-3-phosphate + ADP + H(+) [RHEA:10272]
  1,2-di-(9Z-octadecenoyl)-sn-glycerol + ATP = 1,2-di-(9Z-octadecenoyl)-sn-glycero-3-phosphate + ADP + H(+) [RHEA:40327]
  1-octadecanoyl-2-(5Z,8Z,11Z,14Z-eicosatetraenoyl)-sn-glycerol + ATP = 1-octadecanoyl-2-(5Z,8Z,11Z,14Z-eicosatetraenoyl)-sn-glycero-3-phosphate + ADP + H(+) [RHEA:40323]
  1,2-didecanoyl-sn-glycerol + ATP = 1,2-didecanoyl-sn-glycero-3-phosphate + ADP + H(+) [RHEA:43428]
  1-O-alkyl-2-acyl-sn-glycerol + ATP = 1-O-alkyl-2-acyl-sn-glycero-3-phosphate + ADP + H(+) [RHEA:44072]
  a 1-O-alkyl-sn-glycerol + ATP = a 1-O-alkyl-sn-glycero-3-phosphate + ADP + H(+) [RHEA:16937]
  1-O-hexadecyl-2-acetyl-sn-glycerol + ATP = 1-O-hexadecyl-2-acetyl-sn-glycero-3-phosphate + ADP + H(+) [RHEA:41676]
  1-O-hexadecyl-sn-glycerol + ATP = 1-O-hexadecyl-sn-glycero-3-phosphate + ADP + H(+) [RHEA:41672]
  1-O-hexadecyl-2-(5Z,8Z,11Z,14Z-eicosatetraenoyl)-sn-glycerol + ATP = 1-O-hexadecyl-2-(5Z,8Z,11Z,14Z-eicosatetraenoyl)-sn-glycero-3-phosphate + ADP + H(+) [RHEA:40403]
  1-hexadecanoyl-2-(9Z-octadecenoyl)-sn-glycerol + ATP = 1-hexadecanoyl-2-(9Z-octadecenoyl)-sn-glycero-3-phosphate + ADP + H(+) [RHEA:43416]
  1-O-hexadecyl-2-(9Z-octadecenoyl)-sn-glycerol + ATP = 1-O-hexadecyl-2-(9Z-octadecenoyl)-sn-glycero-3-phosphate + ADP + H(+) [RHEA:40407]
  1,2-dihexadecanoyl-sn-glycerol + ATP = 1,2-dihexadecanoyl-sn-glycero-3-phosphate + ADP + H(+) [RHEA:63324]
  2-(9Z-octadecenoyl)-glycerol + ATP = 2-(9Z-octadecenoyl)-sn-glycero-3-phosphate + ADP + H(+) [RHEA:63328]
Member: diacylglycerol kinase (ATP) (EC 2.7.1.107). Genes: DGKE (A0A341CFF8)
  a 1,2-diacyl-sn-glycerol + ATP = a 1,2-diacyl-sn-glycero-3-phosphate + ADP + H(+) [RHEA:10272]
  1,2-di-(9Z-octadecenoyl)-sn-glycerol + ATP = 1,2-di-(9Z-octadecenoyl)-sn-glycero-3-phosphate + ADP + H(+) [RHEA:40327]
  1-octadecanoyl-2-(9Z,12Z)-octadecadienoyl-sn-glycerol + ATP = 1-octadecanoyl-2-(9Z,12Z-octadecadienoyl)-sn-glycero-3-phosphate + ADP + H(+) [RHEA:40339]
  1-eicosanoyl-2-(5Z,8Z,11Z,14Z)-eicosatetraenoyl-sn-glycerol + ATP = 1-eicosanoyl-2-(5Z,8Z,11Z,14Z)-eicosatetraenoyl-sn-glycero-3-phosphate + ADP + H(+) [RHEA:40331]
  1,2-di-(5Z,8Z,11Z,14Z)-eicosatetraenoyl-sn-glycerol + ATP = 1,2-di-(5Z,8Z,11Z,14Z)-eicosatetraenoyl-sn-glycero-3-phosphate + ADP + H(+) [RHEA:40351]
  1-hexadecanoyl-2-(5Z,8Z,11Z,14Z-eicosatetraenoyl)-sn-glycerol + ATP = 1-hexadecanoyl-2-(5Z,8Z,11Z,14Z-eicosatetraenoyl)-sn-glycero-3-phosphate + ADP + H(+) [RHEA:40335]
  1,2-di-(9Z,12Z-octadecadienoyl)-sn-glycerol + ATP = 1,2-di-(9Z,12Z-octadecadienoyl)-sn-glycero-3-phosphate + ADP + H(+) [RHEA:40355]
Member: diacylglycerol kinase (ATP) (EC 2.7.1.107); ceramide kinase (EC 2.7.1.138); acylglycerol kinase (EC 2.7.1.94). Genes: AGK (A0A341CGT6)
  a 1,2-diacyl-sn-glycerol + ATP = a 1,2-diacyl-sn-glycero-3-phosphate + ADP + H(+) [RHEA:10272]
  1,2-di-(9Z-octadecenoyl)-sn-glycerol + ATP = 1,2-di-(9Z-octadecenoyl)-sn-glycero-3-phosphate + ADP + H(+) [RHEA:40327]
  1-hexadecanoyl-sn-glycerol + ATP = 1-hexadecanoyl-sn-glycero-3-phosphate + ADP + H(+) [RHEA:43308]
  N-(hexanoyl)sphing-4-enine + ATP = N-hexanoylsphing-4-enine 1-phosphate + ADP + H(+) [RHEA:43312]
  2-(5Z,8Z,11Z,14Z-eicosatetraenoyl)-glycerol + ATP = 2-(5Z,8Z,11Z,14Z-eicosatetraenoyl)-sn-glycero-3-phosphate + ADP + H(+) [RHEA:43316]
  an N-acylsphing-4-enine + ATP = an N-acylsphing-4-enine 1-phosphate + ADP + H(+) [RHEA:17929]
  a monoacylglycerol + ATP = a monoacyl-sn-glycero-3-phosphate + ADP + H(+) [RHEA:19293]
  a 2-acylglycerol + ATP = a 2-acyl-sn-glycerol 3-phosphate + ADP + H(+) [RHEA:39847]
  a 1-acyl-sn-glycerol + ATP = a 1-acyl-sn-glycero-3-phosphate + ADP + H(+) [RHEA:33747]
  1-(5Z,8Z,11Z,14Z-eicosatetraenoyl)-sn-glycerol + ATP = 1-(5Z,8Z,11Z,14Z-eicosatetraenoyl)-sn-glycero-3-phosphate + ADP + H(+) [RHEA:43328]
  1-(9Z-octadecenoyl)-sn-glycerol + ATP = 1-(9Z-octadecenoyl)-sn-glycero-3-phosphate + ADP + H(+) [RHEA:41079]
Member: diacylglycerol O-acyltransferase (EC 2.3.1.20); retinol O-fatty-acyltransferase (EC 2.3.1.76). Genes: DGAT1 (A0A341B241)
  1,3-di-(9Z-octadecenoyl)-glycerol + (9Z)-octadecenoyl-CoA = 1,2,3-tri-(9Z-octadecenoyl)-glycerol + CoA [RHEA:38435]
  hexadecane-1,2-diol + 2 hexadecanoyl-CoA = 1,2-O,O-dihexadecanoyl-1,2-hexadecanediol + 2 CoA [RHEA:38211]
  2-(9Z-octadecenoyl)-glycerol + (9Z)-octadecenoyl-CoA = 1,2-di-(9Z-octadecenoyl)-sn-glycerol + CoA [RHEA:37911]
  1-(9Z-octadecenoyl)-glycerol + (9Z)-octadecenoyl-CoA = 1,2-di-(9Z-octadecenoyl)-glycerol + CoA [RHEA:37915]
  1-O-(9Z-octadecyl)-3-(9Z-octadecenoyl)-glycerol + (9Z)-octadecenoyl-CoA = 1-O-(9Z-octadecenyl)-2,3-di-(9Z-octadecenoyl)glycerol + CoA [RHEA:55344]
  2,3-di-(9Z)-octadecenoyl-sn-glycerol + (9Z)-octadecenoyl-CoA = 1,2,3-tri-(9Z-octadecenoyl)-glycerol + CoA [RHEA:38439]
  1,2-di-(9Z-octadecenoyl)-sn-glycerol + hexadecanoyl-CoA = 1,2-di-(9Z)-octadecenoyl-3-hexadecanoyl-sn-glycerol + CoA [RHEA:38163]
  1-octadecanoyl-2-(5Z,8Z,11Z,14Z-eicosatetraenoyl)-sn-glycerol + (9Z)-octadecenoyl-CoA = 1-octadecanoyl-2-(5Z,8Z,11Z,14Z)-eicosatetraenoyl-3-(9Z)-octadecenoyl-sn-glycerol + CoA [RHEA:38307]
  an acyl-CoA + a 1,2-diacyl-sn-glycerol = a triacyl-sn-glycerol + CoA [RHEA:10868]
  all-trans-retinol + hexadecanoyl-CoA = all-trans-retinyl hexadecanoate + CoA [RHEA:38175]
  13-cis-retinol + hexadecanoyl-CoA = 13-cis-retinyl hexadecanoate + CoA [RHEA:55296]
  1,2-di-(9Z-octadecenoyl)-sn-glycerol + (9Z)-octadecenoyl-CoA = 1,2,3-tri-(9Z-octadecenoyl)-glycerol + CoA [RHEA:38219]
  hexadecane-1,2-diol + hexadecanoyl-CoA = 2-hydroxyhexadecyl hexadecanoate + CoA [RHEA:38171]
  hexadecan-1-ol + hexadecanoyl-CoA = hexadecyl hexadecanoate + CoA [RHEA:38167]
  1-O-(9Z-octadecenyl)-glycerol + (9Z)-octadecenoyl-CoA = 1-O-(9Z-octadecyl)-3-(9Z-octadecenoyl)-glycerol + CoA [RHEA:55340]
  1,2-di-(9Z-octadecenoyl)-glycerol + (9Z)-octadecenoate + H(+) = 1,2,3-tri-(9Z-octadecenoyl)-glycerol + H2O [RHEA:38379]
  2-(9Z-octadecenoyl)-glycerol + hexadecanoyl-CoA = 1-hexadecanoyl-2-(9Z-octadecenoyl)-sn-glycerol + CoA [RHEA:38071]
  all-trans-retinol + an acyl-CoA = an all-trans-retinyl ester + CoA [RHEA:11488]
Member: diacylglycerol kinase (ATP) (EC 2.7.1.107). Genes: DGKD (A0A341C112), DGKH (A0A341C9Z4), DGKG (A0A341D9J2)
  1,2-di-(9Z-octadecenoyl)-sn-glycerol + ATP = 1,2-di-(9Z-octadecenoyl)-sn-glycero-3-phosphate + ADP + H(+) [RHEA:40327]
  a 1,2-diacyl-sn-glycerol + ATP = a 1,2-diacyl-sn-glycero-3-phosphate + ADP + H(+) [RHEA:10272]
Member: diacylglycerol kinase (ATP) (EC 2.7.1.107); acylglycerol kinase (EC 2.7.1.94); ceramide kinase (EC 2.7.1.138). Genes: AGK (A0A341CGT7)
  1,2-di-(9Z-octadecenoyl)-sn-glycerol + ATP = 1,2-di-(9Z-octadecenoyl)-sn-glycero-3-phosphate + ADP + H(+) [RHEA:40327]
  a 1,2-diacyl-sn-glycerol + ATP = a 1,2-diacyl-sn-glycero-3-phosphate + ADP + H(+) [RHEA:10272]
  a 1-acyl-sn-glycerol + ATP = a 1-acyl-sn-glycero-3-phosphate + ADP + H(+) [RHEA:33747]
  1-(5Z,8Z,11Z,14Z-eicosatetraenoyl)-sn-glycerol + ATP = 1-(5Z,8Z,11Z,14Z-eicosatetraenoyl)-sn-glycero-3-phosphate + ADP + H(+) [RHEA:43328]
  a 2-acylglycerol + ATP = a 2-acyl-sn-glycerol 3-phosphate + ADP + H(+) [RHEA:39847]
  a monoacylglycerol + ATP = a monoacyl-sn-glycero-3-phosphate + ADP + H(+) [RHEA:19293]
  1-(9Z-octadecenoyl)-sn-glycerol + ATP = 1-(9Z-octadecenoyl)-sn-glycero-3-phosphate + ADP + H(+) [RHEA:41079]
  an N-acylsphing-4-enine + ATP = an N-acylsphing-4-enine 1-phosphate + ADP + H(+) [RHEA:17929]
  1-hexadecanoyl-sn-glycerol + ATP = 1-hexadecanoyl-sn-glycero-3-phosphate + ADP + H(+) [RHEA:43308]
  N-(hexanoyl)sphing-4-enine + ATP = N-hexanoylsphing-4-enine 1-phosphate + ADP + H(+) [RHEA:43312]
  2-(5Z,8Z,11Z,14Z-eicosatetraenoyl)-glycerol + ATP = 2-(5Z,8Z,11Z,14Z-eicosatetraenoyl)-sn-glycero-3-phosphate + ADP + H(+) [RHEA:43316]
Member: diacylglycerol kinase (ATP) (EC 2.7.1.107). Genes: DGKZ (A0A341BQG4)
  1,2-di-(9Z-octadecenoyl)-sn-glycerol + ATP = 1,2-di-(9Z-octadecenoyl)-sn-glycero-3-phosphate + ADP + H(+) [RHEA:40327]
  a 1,2-diacyl-sn-glycerol + ATP = a 1,2-diacyl-sn-glycero-3-phosphate + ADP + H(+) [RHEA:10272]
  1-octadecanoyl-2-(5Z,8Z,11Z,14Z-eicosatetraenoyl)-sn-glycerol + ATP = 1-octadecanoyl-2-(5Z,8Z,11Z,14Z-eicosatetraenoyl)-sn-glycero-3-phosphate + ADP + H(+) [RHEA:40323]
Member: diacylglycerol kinase (ATP) (EC 2.7.1.107). Genes: DGKI (A0A341B3M8)
  1,2-di-(9Z-octadecenoyl)-sn-glycerol + ATP = 1,2-di-(9Z-octadecenoyl)-sn-glycero-3-phosphate + ADP + H(+) [RHEA:40327]
  a 1,2-diacyl-sn-glycerol + ATP = a 1,2-diacyl-sn-glycero-3-phosphate + ADP + H(+) [RHEA:10272]
  1-octadecanoyl-2-(5Z,8Z,11Z,14Z-eicosatetraenoyl)-sn-glycerol + ATP = 1-octadecanoyl-2-(5Z,8Z,11Z,14Z-eicosatetraenoyl)-sn-glycero-3-phosphate + ADP + H(+) [RHEA:40323]
  1-octadecanoyl-2-(9Z,12Z)-octadecadienoyl-sn-glycerol + ATP = 1-octadecanoyl-2-(9Z,12Z-octadecadienoyl)-sn-glycero-3-phosphate + ADP + H(+) [RHEA:40339]
Member: diacylglycerol kinase (ATP) (EC 2.7.1.107). Genes: DGKG (A0A341D945)
  1,2-di-(9Z-octadecenoyl)-sn-glycerol + ATP = 1,2-di-(9Z-octadecenoyl)-sn-glycero-3-phosphate + ADP + H(+) [RHEA:40327]
  a 1,2-diacyl-sn-glycerol + ATP = a 1,2-diacyl-sn-glycero-3-phosphate + ADP + H(+) [RHEA:10272]
  1-octadecanoyl-2-(5Z,8Z,11Z,14Z-eicosatetraenoyl)-sn-glycerol + ATP = 1-octadecanoyl-2-(5Z,8Z,11Z,14Z-eicosatetraenoyl)-sn-glycero-3-phosphate + ADP + H(+) [RHEA:40323]
  1,2-didecanoyl-sn-glycerol + ATP = 1,2-didecanoyl-sn-glycero-3-phosphate + ADP + H(+) [RHEA:43428]
Member: diacylglycerol kinase (ATP) (EC 2.7.1.107). Genes: DGKB (A0A341D6Z9), DGKG (A0A341D9K8)
  1,2-di-(9Z-octadecenoyl)-sn-glycerol + ATP = 1,2-di-(9Z-octadecenoyl)-sn-glycero-3-phosphate + ADP + H(+) [RHEA:40327]
  a 1,2-diacyl-sn-glycerol + ATP = a 1,2-diacyl-sn-glycero-3-phosphate + ADP + H(+) [RHEA:10272]
  1-octadecanoyl-2-(5Z,8Z,11Z,14Z-eicosatetraenoyl)-sn-glycerol + ATP = 1-octadecanoyl-2-(5Z,8Z,11Z,14Z-eicosatetraenoyl)-sn-glycero-3-phosphate + ADP + H(+) [RHEA:40323]
  1,2-didecanoyl-sn-glycerol + ATP = 1,2-didecanoyl-sn-glycero-3-phosphate + ADP + H(+) [RHEA:43428]
  1-octadecanoyl-2-(9Z,12Z)-octadecadienoyl-sn-glycerol + ATP = 1-octadecanoyl-2-(9Z,12Z-octadecadienoyl)-sn-glycero-3-phosphate + ADP + H(+) [RHEA:40339]
Member: diacylglycerol kinase (ATP) (EC 2.7.1.107); alkylglycerol kinase (EC 2.7.1.93). Genes: DGKZ (A0A341BQQ8)
  1,2-di-(9Z-octadecenoyl)-sn-glycerol + ATP = 1,2-di-(9Z-octadecenoyl)-sn-glycero-3-phosphate + ADP + H(+) [RHEA:40327]
  a 1,2-diacyl-sn-glycerol + ATP = a 1,2-diacyl-sn-glycero-3-phosphate + ADP + H(+) [RHEA:10272]
  1-octadecanoyl-2-(5Z,8Z,11Z,14Z-eicosatetraenoyl)-sn-glycerol + ATP = 1-octadecanoyl-2-(5Z,8Z,11Z,14Z-eicosatetraenoyl)-sn-glycero-3-phosphate + ADP + H(+) [RHEA:40323]
  1,2-didecanoyl-sn-glycerol + ATP = 1,2-didecanoyl-sn-glycero-3-phosphate + ADP + H(+) [RHEA:43428]
  1-O-hexadecyl-sn-glycerol + ATP = 1-O-hexadecyl-sn-glycero-3-phosphate + ADP + H(+) [RHEA:41672]
  1-O-hexadecyl-2-acetyl-sn-glycerol + ATP = 1-O-hexadecyl-2-acetyl-sn-glycero-3-phosphate + ADP + H(+) [RHEA:41676]
  a 1-O-alkyl-sn-glycerol + ATP = a 1-O-alkyl-sn-glycero-3-phosphate + ADP + H(+) [RHEA:16937]
  1-O-alkyl-2-acyl-sn-glycerol + ATP = 1-O-alkyl-2-acyl-sn-glycero-3-phosphate + ADP + H(+) [RHEA:44072]
  1-O-hexadecyl-2-(9Z-octadecenoyl)-sn-glycerol + ATP = 1-O-hexadecyl-2-(9Z-octadecenoyl)-sn-glycero-3-phosphate + ADP + H(+) [RHEA:40407]
  1-O-hexadecyl-2-(5Z,8Z,11Z,14Z-eicosatetraenoyl)-sn-glycerol + ATP = 1-O-hexadecyl-2-(5Z,8Z,11Z,14Z-eicosatetraenoyl)-sn-glycero-3-phosphate + ADP + H(+) [RHEA:40403]
  1-hexadecanoyl-2-(9Z-octadecenoyl)-sn-glycerol + ATP = 1-hexadecanoyl-2-(9Z-octadecenoyl)-sn-glycero-3-phosphate + ADP + H(+) [RHEA:43416]
  1,2-di-(5Z,8Z,11Z,14Z)-eicosatetraenoyl-sn-glycerol + ATP = 1,2-di-(5Z,8Z,11Z,14Z)-eicosatetraenoyl-sn-glycero-3-phosphate + ADP + H(+) [RHEA:40351]
  1-eicosanoyl-2-(5Z,8Z,11Z,14Z)-eicosatetraenoyl-sn-glycerol + ATP = 1-eicosanoyl-2-(5Z,8Z,11Z,14Z)-eicosatetraenoyl-sn-glycero-3-phosphate + ADP + H(+) [RHEA:40331]
  1-hexadecanoyl-2-(5Z,8Z,11Z,14Z-eicosatetraenoyl)-sn-glycerol + ATP = 1-hexadecanoyl-2-(5Z,8Z,11Z,14Z-eicosatetraenoyl)-sn-glycero-3-phosphate + ADP + H(+) [RHEA:40335]
  1-(9Z-octadecenoyl)-2-hexadecanoyl-sn-glycerol + ATP = 1-(9Z)-octadecenoyl-2-hexadecanoyl-sn-glycero-3-phosphate + ADP + H(+) [RHEA:43420]
  1,2-ditetradecanoyl-sn-glycerol + ATP = 1,2-ditetradecanoyl-sn-glycero-3-phosphate + ADP + H(+) [RHEA:43444]
  1-octadecanoyl-2-(9Z-octadecenoyl)-sn-glycerol + ATP = 1-octadecanoyl-2-(9Z-octadecenoyl)-sn-glycero-3-phosphate + ADP + H(+) [RHEA:43424]
  1-octadecanoyl-2-(4Z,7Z,10Z,13Z,16Z,19Z-docosahexaenoyl)-sn-glycerol + ATP = 1-octadecanoyl-2-(4Z,7Z,10Z,13Z,16Z,19Z-docosahexaenoyl)-sn-glycero-3-phosphate + ADP + H(+) [RHEA:40359]
Member: diacylglycerol kinase (ATP) (EC 2.7.1.107); alkylglycerol kinase (EC 2.7.1.93). Genes: DGKZ (A0A341BT59)
  1,2-di-(9Z-octadecenoyl)-sn-glycerol + ATP = 1,2-di-(9Z-octadecenoyl)-sn-glycero-3-phosphate + ADP + H(+) [RHEA:40327]
  a 1,2-diacyl-sn-glycerol + ATP = a 1,2-diacyl-sn-glycero-3-phosphate + ADP + H(+) [RHEA:10272]
  1-octadecanoyl-2-(5Z,8Z,11Z,14Z-eicosatetraenoyl)-sn-glycerol + ATP = 1-octadecanoyl-2-(5Z,8Z,11Z,14Z-eicosatetraenoyl)-sn-glycero-3-phosphate + ADP + H(+) [RHEA:40323]
  1,2-didecanoyl-sn-glycerol + ATP = 1,2-didecanoyl-sn-glycero-3-phosphate + ADP + H(+) [RHEA:43428]
  1-O-hexadecyl-2-acetyl-sn-glycerol + ATP = 1-O-hexadecyl-2-acetyl-sn-glycero-3-phosphate + ADP + H(+) [RHEA:41676]
  1-O-alkyl-2-acyl-sn-glycerol + ATP = 1-O-alkyl-2-acyl-sn-glycero-3-phosphate + ADP + H(+) [RHEA:44072]
  1-O-hexadecyl-sn-glycerol + ATP = 1-O-hexadecyl-sn-glycero-3-phosphate + ADP + H(+) [RHEA:41672]
  a 1-O-alkyl-sn-glycerol + ATP = a 1-O-alkyl-sn-glycero-3-phosphate + ADP + H(+) [RHEA:16937]
  1-O-hexadecyl-2-(5Z,8Z,11Z,14Z-eicosatetraenoyl)-sn-glycerol + ATP = 1-O-hexadecyl-2-(5Z,8Z,11Z,14Z-eicosatetraenoyl)-sn-glycero-3-phosphate + ADP + H(+) [RHEA:40403]
  1-hexadecanoyl-2-(9Z-octadecenoyl)-sn-glycerol + ATP = 1-hexadecanoyl-2-(9Z-octadecenoyl)-sn-glycero-3-phosphate + ADP + H(+) [RHEA:43416]
  1-O-hexadecyl-2-(9Z-octadecenoyl)-sn-glycerol + ATP = 1-O-hexadecyl-2-(9Z-octadecenoyl)-sn-glycero-3-phosphate + ADP + H(+) [RHEA:40407]
  1-eicosanoyl-2-(5Z,8Z,11Z,14Z)-eicosatetraenoyl-sn-glycerol + ATP = 1-eicosanoyl-2-(5Z,8Z,11Z,14Z)-eicosatetraenoyl-sn-glycero-3-phosphate + ADP + H(+) [RHEA:40331]
  1-hexadecanoyl-2-(5Z,8Z,11Z,14Z-eicosatetraenoyl)-sn-glycerol + ATP = 1-hexadecanoyl-2-(5Z,8Z,11Z,14Z-eicosatetraenoyl)-sn-glycero-3-phosphate + ADP + H(+) [RHEA:40335]
  1,2-di-(5Z,8Z,11Z,14Z)-eicosatetraenoyl-sn-glycerol + ATP = 1,2-di-(5Z,8Z,11Z,14Z)-eicosatetraenoyl-sn-glycero-3-phosphate + ADP + H(+) [RHEA:40351]
  1-octadecanoyl-2-(4Z,7Z,10Z,13Z,16Z,19Z-docosahexaenoyl)-sn-glycerol + ATP = 1-octadecanoyl-2-(4Z,7Z,10Z,13Z,16Z,19Z-docosahexaenoyl)-sn-glycero-3-phosphate + ADP + H(+) [RHEA:40359]
  1,2-ditetradecanoyl-sn-glycerol + ATP = 1,2-ditetradecanoyl-sn-glycero-3-phosphate + ADP + H(+) [RHEA:43444]
  1-octadecanoyl-2-(9Z-octadecenoyl)-sn-glycerol + ATP = 1-octadecanoyl-2-(9Z-octadecenoyl)-sn-glycero-3-phosphate + ADP + H(+) [RHEA:43424]
  1-(9Z-octadecenoyl)-2-hexadecanoyl-sn-glycerol + ATP = 1-(9Z)-octadecenoyl-2-hexadecanoyl-sn-glycero-3-phosphate + ADP + H(+) [RHEA:43420]
Member: diacylglycerol kinase (ATP) (EC 2.7.1.107); alkylglycerol kinase (EC 2.7.1.93). Genes: DGKZ (A0A341BTI1)
  1,2-di-(9Z-octadecenoyl)-sn-glycerol + ATP = 1,2-di-(9Z-octadecenoyl)-sn-glycero-3-phosphate + ADP + H(+) [RHEA:40327]
  a 1,2-diacyl-sn-glycerol + ATP = a 1,2-diacyl-sn-glycero-3-phosphate + ADP + H(+) [RHEA:10272]
  1-octadecanoyl-2-(5Z,8Z,11Z,14Z-eicosatetraenoyl)-sn-glycerol + ATP = 1-octadecanoyl-2-(5Z,8Z,11Z,14Z-eicosatetraenoyl)-sn-glycero-3-phosphate + ADP + H(+) [RHEA:40323]
  1,2-didecanoyl-sn-glycerol + ATP = 1,2-didecanoyl-sn-glycero-3-phosphate + ADP + H(+) [RHEA:43428]
  1-O-alkyl-2-acyl-sn-glycerol + ATP = 1-O-alkyl-2-acyl-sn-glycero-3-phosphate + ADP + H(+) [RHEA:44072]
  1-O-hexadecyl-sn-glycerol + ATP = 1-O-hexadecyl-sn-glycero-3-phosphate + ADP + H(+) [RHEA:41672]
  a 1-O-alkyl-sn-glycerol + ATP = a 1-O-alkyl-sn-glycero-3-phosphate + ADP + H(+) [RHEA:16937]
  1-O-hexadecyl-2-acetyl-sn-glycerol + ATP = 1-O-hexadecyl-2-acetyl-sn-glycero-3-phosphate + ADP + H(+) [RHEA:41676]
  1-O-hexadecyl-2-(9Z-octadecenoyl)-sn-glycerol + ATP = 1-O-hexadecyl-2-(9Z-octadecenoyl)-sn-glycero-3-phosphate + ADP + H(+) [RHEA:40407]
  1-O-hexadecyl-2-(5Z,8Z,11Z,14Z-eicosatetraenoyl)-sn-glycerol + ATP = 1-O-hexadecyl-2-(5Z,8Z,11Z,14Z-eicosatetraenoyl)-sn-glycero-3-phosphate + ADP + H(+) [RHEA:40403]
  1-hexadecanoyl-2-(9Z-octadecenoyl)-sn-glycerol + ATP = 1-hexadecanoyl-2-(9Z-octadecenoyl)-sn-glycero-3-phosphate + ADP + H(+) [RHEA:43416]
  1-hexadecanoyl-2-(5Z,8Z,11Z,14Z-eicosatetraenoyl)-sn-glycerol + ATP = 1-hexadecanoyl-2-(5Z,8Z,11Z,14Z-eicosatetraenoyl)-sn-glycero-3-phosphate + ADP + H(+) [RHEA:40335]
  1,2-di-(5Z,8Z,11Z,14Z)-eicosatetraenoyl-sn-glycerol + ATP = 1,2-di-(5Z,8Z,11Z,14Z)-eicosatetraenoyl-sn-glycero-3-phosphate + ADP + H(+) [RHEA:40351]
  1-eicosanoyl-2-(5Z,8Z,11Z,14Z)-eicosatetraenoyl-sn-glycerol + ATP = 1-eicosanoyl-2-(5Z,8Z,11Z,14Z)-eicosatetraenoyl-sn-glycero-3-phosphate + ADP + H(+) [RHEA:40331]
  1-octadecanoyl-2-(4Z,7Z,10Z,13Z,16Z,19Z-docosahexaenoyl)-sn-glycerol + ATP = 1-octadecanoyl-2-(4Z,7Z,10Z,13Z,16Z,19Z-docosahexaenoyl)-sn-glycero-3-phosphate + ADP + H(+) [RHEA:40359]
  1-octadecanoyl-2-(9Z-octadecenoyl)-sn-glycerol + ATP = 1-octadecanoyl-2-(9Z-octadecenoyl)-sn-glycero-3-phosphate + ADP + H(+) [RHEA:43424]
  1-(9Z-octadecenoyl)-2-hexadecanoyl-sn-glycerol + ATP = 1-(9Z)-octadecenoyl-2-hexadecanoyl-sn-glycero-3-phosphate + ADP + H(+) [RHEA:43420]
  1,2-ditetradecanoyl-sn-glycerol + ATP = 1,2-ditetradecanoyl-sn-glycero-3-phosphate + ADP + H(+) [RHEA:43444]
Member: diacylglycerol kinase (ATP) (EC 2.7.1.107); alkylglycerol kinase (EC 2.7.1.93). Genes: DGKZ (A0A341BTI7)
  1,2-di-(9Z-octadecenoyl)-sn-glycerol + ATP = 1,2-di-(9Z-octadecenoyl)-sn-glycero-3-phosphate + ADP + H(+) [RHEA:40327]
  a 1,2-diacyl-sn-glycerol + ATP = a 1,2-diacyl-sn-glycero-3-phosphate + ADP + H(+) [RHEA:10272]
  1-octadecanoyl-2-(5Z,8Z,11Z,14Z-eicosatetraenoyl)-sn-glycerol + ATP = 1-octadecanoyl-2-(5Z,8Z,11Z,14Z-eicosatetraenoyl)-sn-glycero-3-phosphate + ADP + H(+) [RHEA:40323]
  1,2-didecanoyl-sn-glycerol + ATP = 1,2-didecanoyl-sn-glycero-3-phosphate + ADP + H(+) [RHEA:43428]
  1-O-alkyl-2-acyl-sn-glycerol + ATP = 1-O-alkyl-2-acyl-sn-glycero-3-phosphate + ADP + H(+) [RHEA:44072]
  1-O-hexadecyl-2-acetyl-sn-glycerol + ATP = 1-O-hexadecyl-2-acetyl-sn-glycero-3-phosphate + ADP + H(+) [RHEA:41676]
  a 1-O-alkyl-sn-glycerol + ATP = a 1-O-alkyl-sn-glycero-3-phosphate + ADP + H(+) [RHEA:16937]
  1-O-hexadecyl-sn-glycerol + ATP = 1-O-hexadecyl-sn-glycero-3-phosphate + ADP + H(+) [RHEA:41672]
  1-O-hexadecyl-2-(5Z,8Z,11Z,14Z-eicosatetraenoyl)-sn-glycerol + ATP = 1-O-hexadecyl-2-(5Z,8Z,11Z,14Z-eicosatetraenoyl)-sn-glycero-3-phosphate + ADP + H(+) [RHEA:40403]
  1-hexadecanoyl-2-(9Z-octadecenoyl)-sn-glycerol + ATP = 1-hexadecanoyl-2-(9Z-octadecenoyl)-sn-glycero-3-phosphate + ADP + H(+) [RHEA:43416]
  1-O-hexadecyl-2-(9Z-octadecenoyl)-sn-glycerol + ATP = 1-O-hexadecyl-2-(9Z-octadecenoyl)-sn-glycero-3-phosphate + ADP + H(+) [RHEA:40407]
  1-hexadecanoyl-2-(5Z,8Z,11Z,14Z-eicosatetraenoyl)-sn-glycerol + ATP = 1-hexadecanoyl-2-(5Z,8Z,11Z,14Z-eicosatetraenoyl)-sn-glycero-3-phosphate + ADP + H(+) [RHEA:40335]
  1-eicosanoyl-2-(5Z,8Z,11Z,14Z)-eicosatetraenoyl-sn-glycerol + ATP = 1-eicosanoyl-2-(5Z,8Z,11Z,14Z)-eicosatetraenoyl-sn-glycero-3-phosphate + ADP + H(+) [RHEA:40331]
  1,2-di-(5Z,8Z,11Z,14Z)-eicosatetraenoyl-sn-glycerol + ATP = 1,2-di-(5Z,8Z,11Z,14Z)-eicosatetraenoyl-sn-glycero-3-phosphate + ADP + H(+) [RHEA:40351]
  1-octadecanoyl-2-(9Z-octadecenoyl)-sn-glycerol + ATP = 1-octadecanoyl-2-(9Z-octadecenoyl)-sn-glycero-3-phosphate + ADP + H(+) [RHEA:43424]
  1-octadecanoyl-2-(4Z,7Z,10Z,13Z,16Z,19Z-docosahexaenoyl)-sn-glycerol + ATP = 1-octadecanoyl-2-(4Z,7Z,10Z,13Z,16Z,19Z-docosahexaenoyl)-sn-glycero-3-phosphate + ADP + H(+) [RHEA:40359]
  1-(9Z-octadecenoyl)-2-hexadecanoyl-sn-glycerol + ATP = 1-(9Z)-octadecenoyl-2-hexadecanoyl-sn-glycero-3-phosphate + ADP + H(+) [RHEA:43420]
  1,2-ditetradecanoyl-sn-glycerol + ATP = 1,2-ditetradecanoyl-sn-glycero-3-phosphate + ADP + H(+) [RHEA:43444]
Member: diacylglycerol kinase (ATP) (EC 2.7.1.107). Genes: DGKE (A0A341CHF3)
  1,2-di-(9Z-octadecenoyl)-sn-glycerol + ATP = 1,2-di-(9Z-octadecenoyl)-sn-glycero-3-phosphate + ADP + H(+) [RHEA:40327]
  a 1,2-diacyl-sn-glycerol + ATP = a 1,2-diacyl-sn-glycero-3-phosphate + ADP + H(+) [RHEA:10272]
  1-octadecanoyl-2-(9Z,12Z)-octadecadienoyl-sn-glycerol + ATP = 1-octadecanoyl-2-(9Z,12Z-octadecadienoyl)-sn-glycero-3-phosphate + ADP + H(+) [RHEA:40339]
  1-hexadecanoyl-2-(5Z,8Z,11Z,14Z-eicosatetraenoyl)-sn-glycerol + ATP = 1-hexadecanoyl-2-(5Z,8Z,11Z,14Z-eicosatetraenoyl)-sn-glycero-3-phosphate + ADP + H(+) [RHEA:40335]
  1-eicosanoyl-2-(5Z,8Z,11Z,14Z)-eicosatetraenoyl-sn-glycerol + ATP = 1-eicosanoyl-2-(5Z,8Z,11Z,14Z)-eicosatetraenoyl-sn-glycero-3-phosphate + ADP + H(+) [RHEA:40331]
  1,2-di-(5Z,8Z,11Z,14Z)-eicosatetraenoyl-sn-glycerol + ATP = 1,2-di-(5Z,8Z,11Z,14Z)-eicosatetraenoyl-sn-glycero-3-phosphate + ADP + H(+) [RHEA:40351]
  1,2-di-(9Z,12Z-octadecadienoyl)-sn-glycerol + ATP = 1,2-di-(9Z,12Z-octadecadienoyl)-sn-glycero-3-phosphate + ADP + H(+) [RHEA:40355]
Member: diacylglycerol kinase (ATP) (EC 2.7.1.107). Genes: DGKE (A0A341CF32)
  1,2-di-(9Z-octadecenoyl)-sn-glycerol + ATP = 1,2-di-(9Z-octadecenoyl)-sn-glycero-3-phosphate + ADP + H(+) [RHEA:40327]
  a 1,2-diacyl-sn-glycerol + ATP = a 1,2-diacyl-sn-glycero-3-phosphate + ADP + H(+) [RHEA:10272]
  1-octadecanoyl-2-(9Z,12Z)-octadecadienoyl-sn-glycerol + ATP = 1-octadecanoyl-2-(9Z,12Z-octadecadienoyl)-sn-glycero-3-phosphate + ADP + H(+) [RHEA:40339]
  1-hexadecanoyl-2-(5Z,8Z,11Z,14Z-eicosatetraenoyl)-sn-glycerol + ATP = 1-hexadecanoyl-2-(5Z,8Z,11Z,14Z-eicosatetraenoyl)-sn-glycero-3-phosphate + ADP + H(+) [RHEA:40335]
  1,2-di-(5Z,8Z,11Z,14Z)-eicosatetraenoyl-sn-glycerol + ATP = 1,2-di-(5Z,8Z,11Z,14Z)-eicosatetraenoyl-sn-glycero-3-phosphate + ADP + H(+) [RHEA:40351]
  1-eicosanoyl-2-(5Z,8Z,11Z,14Z)-eicosatetraenoyl-sn-glycerol + ATP = 1-eicosanoyl-2-(5Z,8Z,11Z,14Z)-eicosatetraenoyl-sn-glycero-3-phosphate + ADP + H(+) [RHEA:40331]
  1,2-di-(9Z,12Z-octadecadienoyl)-sn-glycerol + ATP = 1,2-di-(9Z,12Z-octadecadienoyl)-sn-glycero-3-phosphate + ADP + H(+) [RHEA:40355]

Pathway: glycerolipid metabolism (lipid metabolism) in Neophocaena asiaeorientalis asiaeorientalis.
